G-protein beta:gamma signalling

Organism: Bos taurus
Source: Reactome R-BTA-397795

Inferred computationally, by protein orthology, from the curated human pathway; names of forms and residue numbers follow that pathway's proteins.

Evidence (PubMed): 18834311

Part of: GPCR downstream signalling
Contains the pathways:
- G beta:gamma signalling through BTK
- G beta:gamma signalling through PLC beta
- G beta:gamma signalling through PI3Kgamma
- G beta:gamma signalling through CDC42

Participating genes (sub-pathways included) (27): A0A3Q1LVV4, ARHGEF6, BTK, CDC42, GNB1, GNB2, GNB3, GNB4, GNB5, GNG10, GNG11, GNG12, GNG13, GNG2, GNG3, GNG4, GNG5, GNG7, GNG8, GNGT1, GNGT2, PAK1, PIK3CG, PIK3R5, PIK3R6, PLCB1, RHOA